# Cysteine and methionine metabolism - Paramuribaculum intestinale
KEGG pathway pii00270
Organism: Paramuribaculum intestinale (Prokaryotes > Bacteria > Bacteroidota > Paramuribaculum)
The steps and any description are KEGG's general ones. This genome's genes are matched to them by orthology.
Only part of this genome's gene assignments is listed here.
Class: Metabolism > Amino acid metabolism

## Cysteine biosynthesis, serine => cysteine (module M00021, complete in this genome)
1) L-Serine <=> O-Acetyl-L-serine. L-Serine + Acetyl-CoA <=> O-Acetyl-L-serine + CoA (R00586, EC 2.3.1.30). Catalysed by serine O-acetyltransferase: NF347_07415, NF347_11310.
2) O-Acetyl-L-serine + Hydrogen sulfide => L-Cysteine. O-Acetyl-L-serine + Hydrogen sulfide <=> L-Cysteine + Acetate (R00897, EC 2.5.1.47). Catalysed by cysteine synthase: cysK (NF347_06210).

## Methionine biosynthesis, aspartate => homoserine => methionine (module M00017, partly present)
1) L-Aspartate => 4-Phospho-L-aspartate. ATP + L-Aspartate <=> ADP + 4-Phospho-L-aspartate (R00480, EC 2.7.2.4). Catalysed by aspartate kinase: NF347_05565; bifunctional aspartokinase / homoserine dehydrogenase 1: thrA (NF347_05370).
2) 4-Phospho-L-aspartate => L-Aspartate 4-semialdehyde. L-Aspartate 4-semialdehyde + Orthophosphate + NADP+ <=> 4-Phospho-L-aspartate + NADPH + H+ (R02291, EC 1.2.1.11). Catalysed by aspartate-semialdehyde dehydrogenase: NF347_12625.
3) L-Aspartate 4-semialdehyde <=> L-Homoserine. L-Homoserine + NAD+ <=> L-Aspartate 4-semialdehyde + NADH + H+ (R01773, EC 1.1.1.3). Catalysed by bifunctional aspartokinase / homoserine dehydrogenase 1: thrA. Alternatively: L-Homoserine + NADP+ <=> L-Aspartate 4-semialdehyde + NADPH + H+ (R01775, EC 1.1.1.3). Catalysed by bifunctional aspartokinase / homoserine dehydrogenase 1: thrA.
4) L-Homoserine <=> O-Succinyl-L-homoserine. Succinyl-CoA + L-Homoserine <=> CoA + O-Succinyl-L-homoserine (R01777, EC 2.3.1.46). Catalysed by homoserine O-succinyltransferase/O-acetyltransferase: NF347_00255.
5) O-Succinyl-L-homoserine => L-Cystathionine. Reaction R03260.
6) From the product of step 3: L-Homoserine => O-Phospho-L-homoserine. Reaction R01771.
7) O-Phospho-L-homoserine => L-Cystathionine. Reaction R13363.
8) L-Cystathionine => L-Homocysteine. L-Cystathionine + H2O <=> L-Homocysteine + Ammonia + Pyruvate (R01286, EC 4.4.1.13). Catalysed by cysteine-S-conjugate beta-lyase: NF347_12205.
9) L-Homocysteine => L-Methionine. 5-Methyltetrahydrofolate + L-Homocysteine <=> Tetrahydrofolate + L-Methionine (R00946, EC 2.1.1.13). Catalysed by 5-methyltetrahydrofolate--homocysteine methyltransferase: metH (NF347_13575).

## Cysteine biosynthesis, methionine => cysteine (module M00609, partly present)
1) L-Methionine => S-Adenosyl-L-methionine. Orthophosphate + Diphosphate + S-Adenosyl-L-methionine <=> ATP + L-Methionine + H2O (R00177, EC 2.5.1.6). Catalysed by S-adenosylmethionine synthetase: metK (NF347_09570).
2) S-Adenosyl-L-methionine => S-Adenosyl-L-homocysteine. Reaction R10404.
3) S-Adenosyl-L-homocysteine => S-Ribosyl-L-homocysteine. S-Adenosyl-L-homocysteine + H2O <=> S-Ribosyl-L-homocysteine + Adenine (R00194, EC 3.2.2.9). Catalysed by adenosylhomocysteine nucleosidase: mtnN (NF347_05455).
4) S-Ribosyl-L-homocysteine => L-Homocysteine. S-Ribosyl-L-homocysteine <=> (S)-4,5-Dihydroxypentane-2,3-dione + L-Homocysteine (R01291, EC 4.4.1.21). Catalysed by S-ribosylhomocysteine lyase: NF347_05450.
5) L-Homocysteine => L-Cystathionine. Reaction R10305.
6) L-Cystathionine <=> L-Cysteine. Reaction R01001.

## Further reactions
- 5'-Methylthioadenosine => 5-Methylthio-D-ribose. 5'-Methylthioadenosine + H2O <=> Adenine + 5-Methylthio-D-ribose (R01401, EC 3.2.2.9). Catalysed by adenosylhomocysteine nucleosidase: mtnN.
- 5'-Methylthioadenosine => S-Methyl-5-thio-D-ribose 1-phosphate. 5'-Methylthioadenosine + Orthophosphate <=> Adenine + S-Methyl-5-thio-D-ribose 1-phosphate (R01402, EC 2.4.2.28). Catalysed by purine-nucleoside/S-methyl-5'-thioadenosine phosphorylase / adenosine deaminase: pgeF (NF347_07560).
- S-Adenosyl-L-methionine => S-Adenosyl-L-homocysteine. S-Adenosyl-L-methionine + DNA cytosine <=> S-Adenosyl-L-homocysteine + 5-Methylcytosine in DNA (R04858, EC 2.1.1.37). Catalysed by DNA (cytosine-5)-methyltransferase 1: NF347_06740, NF347_06745, NF347_07155, dcm (NF347_08890), dcm (NF347_10255), dcm (NF347_11565), dcm (NF347_11980), dcm (NF347_13055).
- Methanethiol => L-Methionine. O-Acetyl-L-homoserine + Methanethiol <=> L-Methionine + Acetate (R00651, EC 2.5.1.49). Catalysed by O-acetylhomoserine (thiol)-lyase: NF347_13400.
- L-Homoserine => O-Acetyl-L-homoserine. Acetyl-CoA + L-Homoserine <=> CoA + O-Acetyl-L-homoserine (R01776, EC 2.3.1.31). Catalysed by homoserine O-succinyltransferase/O-acetyltransferase: NF347_00255.
- O-Acetyl-L-homoserine => L-Homocysteine. O-Acetyl-L-homoserine + Hydrogen sulfide <=> L-Homocysteine + Acetate (R01287, EC 2.5.1.49). Catalysed by O-acetylhomoserine (thiol)-lyase: NF347_13400.
- O-Acetyl-L-homoserine => L-Homocysteine. O-Acetyl-L-homoserine + Thiosulfate + Thioredoxin + H+ <=> L-Homocysteine + Sulfite + Thioredoxin disulfide + Acetate (R02026). Catalysed by O-acetylhomoserine (thiol)-lyase: NF347_13400.
- 2-Oxobutanoate <=> (S)-2-Aminobutanoate. (S)-2-Aminobutanoate + 2-Oxoglutarate <=> 2-Oxobutanoate + L-Glutamate (R10991, EC 2.6.1.42). Catalysed by branched-chain amino acid aminotransferase: NF347_04735.
- L-Cysteine <=> Pyruvate. L-Cysteine + H2O <=> Hydrogen sulfide + Pyruvate + Ammonia (R00782, EC 4.4.1.13). Catalysed by cysteine-S-conjugate beta-lyase: NF347_12205.
- 3-Sulfino-L-alanine <=> L-Alanine + Sulfur dioxide (R00863, EC 4.1.1.12). Catalysed by aspartate 4-decarboxylase: NF347_11970.
- 3-Sulfino-L-alanine => 3-Sulfinylpyruvate. 3-Sulfino-L-alanine + 2-Oxoglutarate <=> 3-Sulfinylpyruvate + L-Glutamate (R02619, EC 2.6.1.1). Catalysed by aspartate aminotransferase: NF347_04680, NF347_09300.
- L-Cysteine <=> Mercaptopyruvate. L-Cysteine + 2-Oxoglutarate <=> Mercaptopyruvate + Glutamate (R00896, EC 2.6.1.1). Catalysed by aspartate aminotransferase: NF347_04680, NF347_09300.
- L-Cysteate <=> 3-Sulfopyruvate. L-Cysteate + 2-Oxoglutarate <=> 3-Sulfopyruvate + L-Glutamate (R02433, EC 2.6.1.1). Catalysed by aspartate aminotransferase: NF347_04680, NF347_09300.
- L-Cystine => Thiocysteine. L-Cystine + H2O <=> Pyruvate + Ammonia + Thiocysteine (R02408, EC 4.4.1.13). Catalysed by cysteine-S-conjugate beta-lyase: NF347_12205.
- L-Serine => Dehydroalanine. L-Serine <=> Dehydroalanine + H2O (R00590, EC 4.3.1.17). Catalysed by L-serine dehydratase: NF347_09580.
- O-Phospho-L-serine <=> 3-Phosphonooxypyruvate. O-Phospho-L-serine + 2-Oxoglutarate <=> 3-Phosphonooxypyruvate + L-Glutamate (R04173, EC 2.6.1.52). Catalysed by phosphoserine aminotransferase: serC (NF347_06930).
- 3-Phosphonooxypyruvate <=> 3-Phospho-D-glycerate. 3-Phospho-D-glycerate + NAD+ <=> 3-Phosphonooxypyruvate + NADH + H+ (R01513, EC 1.1.1.95). Catalysed by D-3-phosphoglycerate dehydrogenase / 2-oxoglutarate reductase: NF347_06925.
- O-Phospho-L-serine => L-Cysteine. O-Phospho-L-serine + Hydrogen sulfide <=> L-Cysteine + Orthophosphate (R07274, EC 2.5.1.47). Catalysed by cysteine synthase: cysK.
- (2R)-3-Sulfolactate <=> 3-Sulfopyruvate. (2R)-3-Sulfolactate + NAD+ <=> 3-Sulfopyruvate + NADH + H+ (R07136, EC 1.1.1.37). Catalysed by malate dehydrogenase: NF347_10705.

## Modules complete in this genome
- Cysteine biosynthesis, serine => cysteine (M00021)
